Organism: Pedobacter kyonggii. Proteins placed by automatic annotation (unreviewed entries).

Member: 6-carboxytetrahydropterin synthase (EC 4.1.2.50). Genes: EYS08_13965 (A0A4Q9HC69)
  7,8-dihydroneopterin 3'-triphosphate + H2O = 6-carboxy-5,6,7,8-tetrahydropterin + triphosphate + acetaldehyde + 2 H(+) [RHEA:27966]
Member: 7-carboxy-7-deazaguanine synthase (EC 4.3.99.3). Genes: queE (EYS08_21070, A0A4Q9H801)
  6-carboxy-5,6,7,8-tetrahydropterin + H(+) = 7-carboxy-7-carbaguanine + NH4(+) [RHEA:27974]

Pathway: 7-cyano-7-deazaguanine biosynthesis (purine metabolism) in Pedobacter kyonggii.
